Transport, Outer Membrane in Streptococcus plurextorum DSM 22810
Subsystem of EMBL GEMs Streptococcus plurextorum DSM 22810, a genome-scale metabolic model of Streptococcus plurextorum DSM 22810. It holds 8 reactions and 1 gene.
The model file names no subsystems; reactions are grouped by the subsystem or pathway that their identifiers have in BiGG, VMH, KEGG or MetaCyc, so a group may be only a fragment of its pathway.

1. 4-hydroxybenzaldehyde transport via diffusion (extracellular to periplasm)
   4-Hydroxybenzaldehyde [extracellular space] ⇌ 4-Hydroxybenzaldehyde [periplasm]

2. 4-Hydroxybenzoate transport (extracellular)
   4-Hydroxybenzoate [extracellular space] ⇌ 4-Hydroxybenzoate [periplasm]

3. N-acetylneuraminate transport via diffusion (extracellular to periplasm)
   N-Acetylneuraminate [extracellular space] ⇌ N-Acetylneuraminate [periplasm]

4. Benzaldehyde transport via diffusion (Extra-organism to periplasm)
   Benzaldehyde [periplasm] ⇌ Benzaldehyde [extracellular space]

5. Fe-enterobactin transport via ton system (extracellular)
   Fe-enterobactin [extracellular space] + H+ [periplasm] → H+ [cytosol] + Fe-enterobactin [periplasm]

6. 4-hydroxyphenylacetate transport via diffusion (extracellular to periplasm)
   4-Hydroxyphenylacetate [extracellular space] ⇌ 4-Hydroxyphenylacetate [periplasm]
   Genes: WP_027971367.1

7. Salmochelin S4 Fe III transport via ton system extracellular
   H+ [periplasm] + Salmochelin-S4-Fe-III [extracellular space] → H+ [cytosol] + Salmochelin-S4-Fe-III [periplasm]

8. Uridine transport via diffusion (extracellular to periplasm)
   Uridine [extracellular space] ⇌ Uridine [periplasm]